Malonyl-CoA biosynthesis in Streptomyces botrytidirepellens

Class: Lipid metabolism. Proteins placed by automatic annotation (unreviewed entries).

Sub-pathway: malonyl-CoA from acetyl-CoA
Step 1 of 1: acetyl-CoA carboxytransferase (EC 2.1.3.15). Genes: EEJ42_32465 (A0A3M8V2W3)
  N(6)-carboxybiotinyl-L-lysyl-[protein] + acetyl-CoA = N(6)-biotinyl-L-lysyl-[protein] + malonyl-CoA [RHEA:54728]
